AGORA2 Citrobacter amalonaticus FDAARGOS 122: Vitamin B12 metabolism
Organism: Citrobacter amalonaticus FDAARGOS 122
27 reactions and 18 genes.

1. Cobinamide adenyltransferase (CBIAT), EC 2.5.1.17
   ATP + Cobinamide + H+ <-> Adenosyl cobinamide + triphosphate(5-)  (cytosol)
   Genes: Citrobacter_amalonaticus_FDAARGOS_122__.RAST.CDS.4262 or Citrobacter_amalonaticus_FDAARGOS_122__.RAST.CDS.3202

2. Adenosyl cobinamide kinase (ADOCBIK), EC 2.7.1.156
   Adenosyl cobinamide + ATP -> Adenosyl cobinamide phosphate + ADP + H+  (cytosol)
   Genes: Citrobacter_amalonaticus_FDAARGOS_122__.RAST.CDS.14

3. Adenosyl cobinamide phosphate guanyltransferase (ACBIPGT), EC 2.7.1.156
   Adenosyl cobinamide phosphate + GTP + H+ -> Adenosine-GDP-cobinamide + Diphosphate  (cytosol)
   Genes: Citrobacter_amalonaticus_FDAARGOS_122__.RAST.CDS.14

4. Adenosylcobalamin 5-phosphate synthase (ADOCBLS), EC 3.1.3.73
   Adenosine-GDP-cobinamide + N1-(alpha-D-ribosyl)-5,6-dimethylbenzimidazole -> Adenosylcobalamin + GMP + H+  (cytosol)
   Genes: Citrobacter_amalonaticus_FDAARGOS_122__.RAST.CDS.13

5. Adenosyl cobinamide kinase (GTP) (ADOCBIK2), EC 2.7.1.156
   Adenosyl cobinamide + GTP -> Adenosyl cobinamide phosphate + GDP + H+  (cytosol)
   Genes: Citrobacter_amalonaticus_FDAARGOS_122__.RAST.CDS.14

6. NADH cobIIalamin oxidoreductase (CBL2D), EC 1.16.1.4
   2 Cob(I)alamin + H+ + NAD+ <-> 2 Cob(II)alamin + NADH  (cytosol)
   Genes: Citrobacter_amalonaticus_FDAARGOS_122__.RAST.CDS.51

7. precorrin-8X methylmutase (CPC8MM), EC 5.4.1.2
   cobalt-precorrin 8 <-> Cobyrinate  (cytosol)
   Genes: Citrobacter_amalonaticus_FDAARGOS_122__.RAST.CDS.29

8. Oxygen Independent coproporphyrinogen-III oxidase (CPPPGO2), EC 1.3.99.22
   2 S-Adenosyl-L-methionine + Coproporphyrinogen III -> 2 CO2 + 2 5-Deoxyadenosine + 2 L-methionine + Protoporphyrinogen IX  (cytosol)
   Genes: Citrobacter_amalonaticus_FDAARGOS_122__.RAST.CDS.1572

9. protoporphyrinogen oxidase (anaerobic) (PPPGO3), EC 1.3.3.4
   3 Fumarate + Protoporphyrinogen IX -> Protoporphyrin + 3 Succinate  (cytosol)
   Genes: Citrobacter_amalonaticus_FDAARGOS_122__.RAST.CDS.1582

10. cob(I)yrinic acid a,c-diamide adenosyltransferase (CYRDAAT), EC 2.5.1.17
   ATP + Cob(I)yrinate a,c diamide + H+ -> Adenosyl cobyrinate diamide + triphosphate(5-)  (cytosol)
   Genes: Citrobacter_amalonaticus_FDAARGOS_122__.RAST.CDS.3202 or Citrobacter_amalonaticus_FDAARGOS_122__.RAST.CDS.4262

11. adenosylcobyric acid synthase (glutamine-hydrolysing) (ADCYRS), EC 6.3.5.10
   Adenosyl cobyrinate diamide + 4 ATP + 4 L-glutamine + 4 H2O -> adenosyl-cobyric acid + 4 ADP + 4 L-glutamate + 4 H+ + 4 phosphate  (cytosol)
   Genes: Citrobacter_amalonaticus_FDAARGOS_122__.RAST.CDS.15

12. adenosylcobinamide-phosphate synthase (ADCPS1), EC 6.3.1.10
   adenosyl-cobyric acid + 1-Aminopropan-2-ol + ATP -> Adenosyl cobinamide + ADP + H+ + phosphate  (cytosol)
   Genes: Citrobacter_amalonaticus_FDAARGOS_122__.RAST.CDS.30

13. adenosylcobinamide-phosphate synthase (ADCPS2), EC 6.3.1.10
   adenosyl-cobyric acid + D-1-Aminopropan-2-ol O-phosphate + ATP -> Adenosyl cobinamide phosphate + ADP + H+ + phosphate  (cytosol)
   Genes: Citrobacter_amalonaticus_FDAARGOS_122__.RAST.CDS.30

14. precorrin-3B C17-methyltransferase (PC17M), EC 2.1.1.131
   S-Adenosyl-L-methionine + Precorrin 3B -> S-Adenosyl-L-homocysteine + 3 H+ + Precorrin 4  (cytosol)
   Genes: Citrobacter_amalonaticus_FDAARGOS_122__.RAST.CDS.23

15. S adenosyl L methionine precorrin 1 C methyltransferase (P1CM)
   S-Adenosyl-L-methionine + Precorrin 1 <-> S-Adenosyl-L-homocysteine + dihydrosirohydrochlorin  (cytosol)
   Genes: Citrobacter_amalonaticus_FDAARGOS_122__.RAST.CDS.2090 or Citrobacter_amalonaticus_FDAARGOS_122__.RAST.CDS.3200

16. S adenosyl L methionine uroporphyrinogen III C methyltransferase (UPP3MT3)
   S-Adenosyl-L-methionine + Uroporphyrinogen III <-> S-Adenosyl-L-homocysteine + H+ + Precorrin 1  (cytosol)
   Genes: Citrobacter_amalonaticus_FDAARGOS_122__.RAST.CDS.3200 or Citrobacter_amalonaticus_FDAARGOS_122__.RAST.CDS.2090

17. precorrin-2 C20-methyltransferase (PC20M), EC 2.1.1.130
   S-Adenosyl-L-methionine + dihydrosirohydrochlorin -> S-Adenosyl-L-homocysteine + H+ + Precorrin 3 A  (cytosol)
   Genes: Citrobacter_amalonaticus_FDAARGOS_122__.RAST.CDS.20

18. sirohydrochlorin dehydrogenase (NAD) (SHCHD2), EC 1.3.1.76, 2.1.1.107
   dihydrosirohydrochlorin + NAD+ -> H+ + NADH + sirohydrochlorin  (cytosol)

19. sirohydrochlorin cobaltochelatase, irreversible (SHCHCC2), EC 4.99.1.3
   Co2+ + sirohydrochlorin -> cobalt-precorrin 2 + H+  (cytosol)
   Genes: Citrobacter_amalonaticus_FDAARGOS_122__.RAST.CDS.21

20. precorrin-2 C20-methyltransferase (CPC2MT), EC 2.1.1.130
   S-Adenosyl-L-methionine + cobalt-precorrin 2 -> S-Adenosyl-L-homocysteine + cobalt-precorrin 3 + H+  (cytosol)
   Genes: Citrobacter_amalonaticus_FDAARGOS_122__.RAST.CDS.20

21. precorrin-3B C17-methyltransferase (CPC3MT), EC 2.1.1.131
   S-Adenosyl-L-methionine + cobalt-precorrin 3 -> S-Adenosyl-L-homocysteine + cobalt-precorrin 4  (cytosol)
   Genes: Citrobacter_amalonaticus_FDAARGOS_122__.RAST.CDS.23

22. precorrin-4 C11-methyltransferase (CPC4MT), EC 2.1.1.133
   S-Adenosyl-L-methionine + cobalt-precorrin 4 -> S-Adenosyl-L-homocysteine + cobalt-precorrin 5 + H+  (cytosol)
   Genes: Citrobacter_amalonaticus_FDAARGOS_122__.RAST.CDS.25

23. sirohydrochlorin ferrochelatase (SHCHF), EC 2.1.1.107, 1.3.1.76, 4.99.1.4
   Fe2+ + sirohydrochlorin -> 3 H+ + Siroheme  (cytosol)
   Genes: Citrobacter_amalonaticus_FDAARGOS_122__.RAST.CDS.2090 or Citrobacter_amalonaticus_FDAARGOS_122__.RAST.CDS.3200 or Citrobacter_amalonaticus_FDAARGOS_122__.RAST.CDS.21

24. precorrin-4 C11-methyltransferase (PC11M), EC 2.1.1.133
   S-Adenosyl-L-methionine + Precorrin 4 -> S-Adenosyl-L-homocysteine + H+ + Precorrin 5  (cytosol)
   Genes: Citrobacter_amalonaticus_FDAARGOS_122__.RAST.CDS.25

25. precorrin-8X methylmutase (PC8XM), EC 5.4.1.2
   H+ + Precorrin 8 -> Hydrogenobyrinate  (cytosol)
   Genes: Citrobacter_amalonaticus_FDAARGOS_122__.RAST.CDS.29

26. alpha-ribazole 5-phosphate phosphatase (RZ5PP), EC 3.1.3.-
   N1-(5-Phospho-alpha-D-ribosyl)-5,6-dimethylbenzimidazole + H2O -> phosphate + N1-(alpha-D-ribosyl)-5,6-dimethylbenzimidazole  (cytosol)
   Genes: Citrobacter_amalonaticus_FDAARGOS_122__.RAST.CDS.3120

27. threonine-phosphate decarboxylase (THRPD), EC 4.1.1.81
   H+ + L-Threonine O-3-phosphate -> D-1-Aminopropan-2-ol O-phosphate + CO2  (cytosol)
   Genes: Citrobacter_amalonaticus_FDAARGOS_122__.RAST.CDS.3121

Genes: Citrobacter_amalonaticus_FDAARGOS_122__.RAST.CDS.14, Citrobacter_amalonaticus_FDAARGOS_122__.RAST.CDS.30, Citrobacter_amalonaticus_FDAARGOS_122__.RAST.CDS.15, Citrobacter_amalonaticus_FDAARGOS_122__.RAST.CDS.13, Citrobacter_amalonaticus_FDAARGOS_122__.RAST.CDS.4262, Citrobacter_amalonaticus_FDAARGOS_122__.RAST.CDS.3202, Citrobacter_amalonaticus_FDAARGOS_122__.RAST.CDS.51, Citrobacter_amalonaticus_FDAARGOS_122__.RAST.CDS.20, Citrobacter_amalonaticus_FDAARGOS_122__.RAST.CDS.23, Citrobacter_amalonaticus_FDAARGOS_122__.RAST.CDS.25, Citrobacter_amalonaticus_FDAARGOS_122__.RAST.CDS.29, Citrobacter_amalonaticus_FDAARGOS_122__.RAST.CDS.1572, Citrobacter_amalonaticus_FDAARGOS_122__.RAST.CDS.2090, Citrobacter_amalonaticus_FDAARGOS_122__.RAST.CDS.3200, Citrobacter_amalonaticus_FDAARGOS_122__.RAST.CDS.1582, Citrobacter_amalonaticus_FDAARGOS_122__.RAST.CDS.3120, Citrobacter_amalonaticus_FDAARGOS_122__.RAST.CDS.21, Citrobacter_amalonaticus_FDAARGOS_122__.RAST.CDS.3121